EMBL GEMs Hahella ganghwensis DSM 17046: Alanine and Aspartate Metabolism
Organism: Hahella ganghwensis DSM 17046
10 reactions and 17 genes.
The model file names no subsystems; reactions are grouped by the subsystem or pathway that their identifiers have in BiGG, VMH, KEGG or MetaCyc, so a group may be only a fragment of its pathway.

- L-Alanine ⇌ D-Alanine in the cytosol. Alanine racemase (EC 5.1.1.1), encoded by WP_020407171.1.
- D-Alanine + FAD + H2O → FADH2 + Ammonium + Pyruvate in the cytosol. D-Amino acid dehydrogenase (EC 1.4.99.1), encoded by WP_020407173.1 or WP_020410410.1.
- 2-Oxoglutarate + L-Alanine ⇌ L-Glutamate + Pyruvate in the cytosol. L-alanine transaminase (EC 2.6.1.2), encoded by WP_020409759.1 or WP_020410423.1 or WP_026180192.1.
- 2-Oxoglutarate + L-Aspartate ⇌ L-Glutamate + Oxaloacetate in the cytosol. Aspartate transaminase (EC 2.6.1.1), encoded by WP_020408529.1 or WP_020409759.1 or WP_020409914.1 or WP_020410127.1 or WP_026179889.1.
- 4-Phospho-L-aspartate + H+ + NADPH → L-Aspartate 4-semialdehyde + NADP+ + Phosphate in the cytosol. Aspartate semialdehyde dehydrogenase  irreversible (EC 1.2.1.11), encoded by WP_020408839.1.
- L-Asparagine + H2O → L-Aspartate + Ammonium in the periplasm. L-asparaginase (EC 3.5.1.38), encoded by WP_020407361.1.
- L-Asparagine + H2O → L-Aspartate + Ammonium in the cytosol. L-asparaginase (EC 3.5.1.38), encoded by WP_020407361.1.
- L-Aspartate + ATP + L-Glutamine + H2O → AMP + L-Asparagine + L-Glutamate + H+ + Diphosphate in the cytosol. Asparagine synthase (glutamine-hydrolysing) (EC 6.3.5.4), encoded by WP_020408033.1 or WP_020408729.1 or WP_020410680.1.
- L-Aspartate + H2O + O2 → Hydrogen peroxide + Ammonium + Oxaloacetate in the cytosol. L-aspartate oxidase (EC 1.4.3.2), encoded by WP_020405548.1.
- L-Aspartate → Fumarate + Ammonium in the cytosol. L-aspartase (EC 4.3.1.1), encoded by WP_020408295.1.

Genes: WP_020407171.1, WP_020409759.1, WP_020410423.1, WP_026180192.1, WP_020408839.1, WP_020407361.1, WP_020408033.1, WP_020408729.1, WP_020410680.1, WP_020405548.1, WP_020408295.1, WP_020408529.1, WP_020409914.1, WP_020410127.1, WP_026179889.1, WP_020407173.1, WP_020410410.1